EMBL GEMs Gulbenkiania indica DSM 17901: Cofactor and Prosthetic Group Biosynthesis
Organism: Gulbenkiania indica DSM 17901
140 reactions and 119 genes.
The model file names no subsystems; reactions are grouped by the subsystem or pathway that their identifiers have in BiGG, VMH, KEGG or MetaCyc, so a group may be only a fragment of its pathway.

reaction | equation | compartment | EC | gene rule | PMID
4HTHRK: 4-Hydroxy-L-threonine kinase | 4-Hydroxy-L-threonine + ATP → ADP + H+ + O-Phospho-4-hydroxy-L-threonine | cytosol | 2.7.1 | - | -
OHPBAT: O-Phospho-4-hydroxy-L-threonine:2-oxoglutarate aminotransferase | L-Glutamate + 2-Oxo-3-hydroxy-4-phosphobutanoate ⇌ 2-Oxoglutarate + O-Phospho-4-hydroxy-L-threonine | cytosol | 2.6.1.52 | WP_055434155.1 | -
PDX5PS: Pyridoxine 5'-phosphate synthase | 1-deoxy-D-xylulose 5-phosphate + NAD+ + O-Phospho-4-hydroxy-L-threonine → CO2 + H+ + 2 H2O + NADH + Pyridoxine 5'-phosphate + Phosphate | cytosol | - | WP_054285393.1 and WP_082446415.1 | -
PDX5POi: Pyridoxine 5'-phosphate oxidase | O2 + Pyridoxine 5'-phosphate → Hydrogen peroxide + Pyridoxal 5'-phosphate | cytosol | 1.4.3.5 | WP_055433826.1 or WP_072242883.1 | -
ALATA_D2: D-alanine transaminase | D-Alanine + Pyridoxal 5'-phosphate → Pyridoxamine 5'-phosphate + Pyruvate | cytosol | - | WP_054285693.1 | -
HYPOE: Hypothetical enyme | H2O + Pyridoxamine 5'-phosphate → Phosphate + Pyridoxamine | cytosol | 3.1.3.74 | - | -
PYAM5PO: Pyridoxamine 5'-phosphate oxidase | H2O + O2 + Pyridoxamine 5'-phosphate → Hydrogen peroxide + Ammonium + Pyridoxal 5'-phosphate | cytosol | 1.4.3.5 | WP_055433826.1 or WP_072242883.1 | -
ALATA_L2: Alanine transaminase | L-Alanine + Pyridoxal 5'-phosphate → Pyridoxamine 5'-phosphate + Pyruvate | cytosol | - | WP_054285693.1 | -
DXPS: 1-deoxy-D-xylulose 5-phosphate synthase | Glyceraldehyde 3-phosphate + H+ + Pyruvate → CO2 + 1-deoxy-D-xylulose 5-phosphate | cytosol | 2.2.1.7 | WP_055434352.1 | -
DXPRIi: 1-deoxy-D-xylulose reductoisomerase | 1-deoxy-D-xylulose 5-phosphate + H+ + NADPH → 2-C-methyl-D-erythritol 4-phosphate + NADP+ | cytosol | 1.1.1.267 | WP_055433748.1 | -
MEPCT: 2-C-methyl-D-erythritol 4-phosphate cytidylyltransferase | 2-C-methyl-D-erythritol 4-phosphate + CTP + H+ → 4-(cytidine 5'-diphospho)-2-C-methyl-D-erythritol + Diphosphate | cytosol | 2.7.7.60 | WP_055433769.1 | -
CDPMEK: 4-(cytidine 5'-diphospho)-2-C-methyl-D-erythritol kinase | 4-(cytidine 5'-diphospho)-2-C-methyl-D-erythritol + ATP → 2-phospho-4-(cytidine 5'-diphospho)-2-C-methyl-D-erythritol + ADP + H+ | cytosol | 2.7.1.148 | WP_055433250.1 | -
MECDPS: 2-C-methyl-D-erythritol 2,4-cyclodiphosphate synthase | 2-phospho-4-(cytidine 5'-diphospho)-2-C-methyl-D-erythritol → 2-C-methyl-D-erythritol 2,4-cyclodiphosphate + CMP | cytosol | 4.6.1.12 | WP_055433490.1 | -
MECDPDH2: 2C-methyl-D-erythritol 2,4 cyclodiphosphate dehydratase | 2-C-methyl-D-erythritol 2,4-cyclodiphosphate + NADH → 1-hydroxy-2-methyl-2-(E)-butenyl 4-diphosphate + H2O + NAD+ | cytosol | - | WP_055434288.1 | -
DMPPS: 1-hydroxy-2-methyl-2-(E)-butenyl 4-diphosphate reductase (dmpp) | H+ + 1-hydroxy-2-methyl-2-(E)-butenyl 4-diphosphate + NADH → Dimethylallyl diphosphate + H2O + NAD+ | cytosol | 1.17.1.2 | WP_054284710.1 or WP_055433121.1 | -
DMATT: Dimethylallyltranstransferase | Dimethylallyl diphosphate + Isopentenyl diphosphate → Geranyl diphosphate + Diphosphate | cytosol | 2.5.1.1 | WP_055434353.1 | -
GRTT: Geranyltranstransferase | Geranyl diphosphate + Isopentenyl diphosphate → Farnesyl diphosphate + Diphosphate | cytosol | 2.5.1.10 | WP_055433781.1 or WP_055434353.1 | -
HEMEOS: Heme O synthase | Farnesyl diphosphate + H2O + Protoheme → Heme O + Diphosphate | cytosol | 2.5.1.- | WP_054286263.1 | -
OCTDPS: Octaprenyl pyrophosphate synthase | Farnesyl diphosphate + 5 Isopentenyl diphosphate → All-trans-Octaprenyl diphosphate + 5 Diphosphate | cytosol | 2.5.1.90 | WP_082446334.1 | -
DHNAOT: 1,4-dihydroxy-2-naphthoate octaprenyltransferase | 1,4-Dihydroxy-2-naphthoate + All-trans-Octaprenyl diphosphate → 2-Demethylmenaquinone 8 + CO2 + H+ + Diphosphate | cytosol | - | WP_054286782.1 | -
AMMQT8_2: S-adenosylmethione:2-demethylmenaquinone methyltransferase | 2-Demethylmenaquinone 8 + S-Adenosyl-L-methionine → S-Adenosyl-L-homocysteine + H+ + Menaquinone 8 | cytosol | - | WP_054285416.1 or WP_054286020.1 or WP_054286878.1 | -
ASPO4: L-aspartate oxidase | L-Aspartate + Menaquinone 8 → H+ + Iminoaspartate + Menaquinol 8 | cytosol | - | WP_055434265.1 | -
QULNS: Quinolinate synthase | Dihydroxyacetone phosphate + Iminoaspartate → 2 H2O + Phosphate + Quinolinate | cytosol | 2.5.1.72 | WP_054284819.1 | -
NNDPR: Nicotinate-nucleotide diphosphorylase (carboxylating) | 2 H+ + 5-Phospho-alpha-D-ribose 1-diphosphate + Quinolinate → CO2 + Nicotinate D-ribonucleotide + Diphosphate | cytosol | 2.4.2.19 | WP_055434317.1 | -
HBZOPT: Hydroxybenzoate octaprenyltransferase | 4-Hydroxybenzoate + All-trans-Octaprenyl diphosphate → 3-Octaprenyl-4-hydroxybenzoate + Diphosphate | cytosol | 2.5.1.39 | WP_055433139.1 | -
OPHBDC: Octaprenyl-hydroxybenzoate decarboxylase | 3-Octaprenyl-4-hydroxybenzoate + H+ → 2-Octaprenylphenol + CO2 | cytosol | 4.1.1.98 | WP_055434031.1 | -
OPHHX: 2-Octaprenylphenol hydroxylase | 2-Octaprenylphenol + 0.5 O2 → 2-Octaprenyl-6-hydroxyphenol | cytosol | - | WP_055434214.1 | -
UDCPDPS: Undecaprenyl diphosphate synthase | Farnesyl diphosphate + 8 Isopentenyl diphosphate → 8 Diphosphate + Undecaprenyl diphosphate | cytosol | 2.5.1, 2.5.1.31, 2.5.1. | WP_054286423.1 | -
IPDPS: 1-hydroxy-2-methyl-2-(E)-butenyl 4-diphosphate reductase (ipdp) | H+ + 1-hydroxy-2-methyl-2-(E)-butenyl 4-diphosphate + NADH → H2O + Isopentenyl diphosphate + NAD+ | cytosol | 1.17.1.2 | WP_054284710.1 or WP_055433121.1 | -
THZPSN: Thiazole phosphate synthesis | ATP + L-Cysteine + 1-deoxy-D-xylulose 5-phosphate + L-Tyrosine → 4-Methyl-5-(2-phosphoethyl)-thiazole + L-Alanine + AMP + CO2 + H+ + H2O + Diphosphate + 4-Hydroxy-benzyl alcohol | cytosol | - | WP_055434123.1 | -
TMPPP: Thiamine-phosphate diphosphorylase | 2-Methyl-4-amino-5-hydroxymethylpyrimidine diphosphate + 4-Methyl-5-(2-phosphoethyl)-thiazole + H+ → Diphosphate + Thiamin monophosphate | cytosol | 2.5.1.3 | WP_055433880.1 | -
TMPK: Thiamine-phosphate kinase | ATP + Thiamin monophosphate → ADP + Thiamine diphosphate | cytosol | 2.7.4.16 | WP_055434123.1 | -
TDP: Thiamin pyrophosphatase | H2O + Thiamine diphosphate → H+ + Phosphate + Thiamin monophosphate | cytosol | 3.6.1.15 | WP_055434332.1 | -
THZPSN3: Thiazole phosphate synthesis | ATP + Dehydroglycine + 1-deoxy-D-xylulose 5-phosphate + H+ + IscS with bound sulfur + NADPH → 4-Methyl-5-(2-phosphoethyl)-thiazole + AMP + CO2 + 2 H2O + IscS sulfur acceptor protein + NADP+ + Diphosphate | cytosol | - | - | -
ICYSDS: ISC Cysteine desulfuration | L-Cysteine + IscS sulfur acceptor protein → L-Alanine + IscS with bound sulfur | cytosol | - | WP_054284788.1 | -
I2FE2SR: ISC [2Fe-2S] regeneration | [2Fe-1S] desulfurated iron-sulfur cluster + IscS with bound sulfur + IscU scaffold protein → 4 H+ + IscS sulfur acceptor protein + IscU with bound [2Fe-2S] cluster | cytosol | - | WP_054284788.1 and WP_054284949.1 | -
I2FE2SS2: ISC [2Fe-2S] Synthesis II | FADH2 + 2 Fe2+ + 2 IscS with bound sulfur + IscU with bound [2Fe-2S] cluster → FAD + 6 H+ + 2 IscS sulfur acceptor protein + IscU with two bound [2Fe-2S] clusters | cytosol | - | WP_054284788.1 and WP_054284949.1 and WP_054285595.1 | -
I4FE4SR: ISC [4Fe-4S] Reduction | FADH2 + 2 H+ + IscU with two bound [2Fe-2S] clusters → FAD + IscU with bound [4Fe-4S] cluster | cytosol | - | WP_054284949.1 | -
I4FE4ST: ISC [4Fe-4S] Transfer | 4 H+ + IscU with bound [4Fe-4S] cluster → [4Fe-4S] iron-sulfur cluster + IscU scaffold protein | cytosol | - | WP_054284789.1 and WP_054284949.1 | -
LIPOS: Lipoate synthase | [4Fe-4S] iron-sulfur cluster + 2 S-Adenosyl-L-methionine + H+ + NAD+ + Octanoate (protein bound) → [2Fe-2S] iron-sulfur cluster + 2 5'-Deoxyadenosine + 2 Fe2+ + Lipoate (protein bound) + 2 L-Methionine + NADH | cytosol | - | WP_055434069.1 | -
BTS5: Biotin synthase | [2Fe-2S] iron-sulfur cluster + S-Adenosyl-L-methionine + Dethiobiotin → [2Fe-1S] desulfurated iron-sulfur cluster + Biotin + 5'-Deoxyadenosine + H+ + L-Methionine | cytosol | - | WP_055433936.1 | -
BTS3r: Biotin synthase | Dethiobiotin + 2 Sulfur ⇌ Biotin + Hydrogen sulfide | cytosol | 2.8.1.6 | - | -
5DOAN: 5'-deoxyadenosine nuclosidase | 5'-Deoxyadenosine + H2O → 5'-deoxyribose + Adenine | cytosol | - | - | -
FCLT: Ferrochelatase | Fe2+ + Protoporphyrin → 2 H+ + Protoheme | cytosol | 4.99.1.1 | WP_055434144.1 | -
SHCHF: Sirohydrochlorin ferrochelatase | Fe2+ + Sirohydrochlorin → 3 H+ + Siroheme | cytosol | 4.99.1.4 | WP_055433290.1 or WP_082446372.1 | -
I2FE2ST: ISC [2Fe-2S] Transfer | 4 H+ + IscU with bound [2Fe-2S] cluster → [2Fe-2S] iron-sulfur cluster + IscU scaffold protein | cytosol | - | WP_054284789.1 and WP_054284949.1 | -
MOADSUx: MoaD sulfuration (nadh, assumed) | IscS with bound sulfur + MoaD Protein with bound AMP + NADH → AMP + IscS sulfur acceptor protein + MoaD Protein with thiocarboxylate + NAD+ | cytosol | - | - | -
MPTS: Molybdopterin synthase | Cyclic pyranopterin monophosphate + Cu2+ + 2 MoaD Protein with thiocarboxylate → 5 H+ + 2 MoaD Protein with carboxylate + Molybdopterin | cytosol | - | - | -
MPTSS: Molybdopterin synthase sulfurylase | ATP + H+ + MoaD Protein with carboxylate → MoaD Protein with bound AMP + Diphosphate | cytosol | - | WP_054285192.1 or WP_055433674.1 | -
MPTAT: Molybdopterin adenylyltransferase | ATP + H+ + Molybdopterin → Adenylated molybdopterin + Diphosphate | cytosol | 2.7.7.75 | WP_054286046.1 | -
BMOCOS: Bis-molybdenum cofactor synthase | Molybdenum cofactor + Adenylated molybdopterin → AMP + Bis-molybdenum cofactor + Cu2+ | cytosol | - | WP_055433753.1 | -
BMOGDS1: Bis-molybdopterin guanine dinucleotide synthase (single GDP) | Bis-molybdenum cofactor + GTP + H+ → Bis-molybdopterin mono-guanine dinucleotide + Diphosphate | cytosol | - | WP_055433813.1 or (WP_055433676.1 and WP_055433813.1) | -
BMOGDS2: Bis-molybdopterin guanine dinucleotide synthase | Bis-molybdopterin mono-guanine dinucleotide + GTP + H+ → Bis-molybdopterin guanine dinucleotide + Diphosphate | cytosol | - | WP_055433813.1 or (WP_055433676.1 and WP_055433813.1) | -
MOCOS: Molybdenum cofactor synthase | 2 H+ + Molybdate + Adenylated molybdopterin → AMP + Cu2+ + H2O + Molybdenum cofactor | cytosol | - | WP_055433753.1 | -
ADCL: 4-aminobenzoate synthase | 4-amino-4-deoxychorismate → 4-Aminobenzoate + H+ + Pyruvate | cytosol | 4.1.3.38 | WP_054284534.1 or WP_055433069.1 | -
DHPS2: Dihydropteroate synthase | 4-Aminobenzoate + 6-hydroxymethyl-dihydropterin pyrophosphate → Dihydropteroate + Diphosphate | cytosol | 2.5.1.15 | WP_055433191.1 | -
DHFS: Dihydrofolate synthase | ATP + Dihydropteroate + L-Glutamate → ADP + 7,8-Dihydrofolate + H+ + Phosphate | cytosol | 6.3.2.17 | WP_055433690.1 | -
DHFR: Dihydrofolate reductase | 7,8-Dihydrofolate + H+ + NADPH ⇌ NADP+ + 5,6,7,8-Tetrahydrofolate | cytosol | 1.5.1.3 | WP_055434420.1 | -
AMMQLT8: S-adenosylmethione:2-demthylmenaquinole methyltransferase (menaquinone 8) | 2-Demethylmenaquinol 8 + S-Adenosyl-L-methionine → S-Adenosyl-L-homocysteine + H+ + Menaquinol 8 | cytosol | 2.1.1.163 | WP_054285231.1 or WP_054285416.1 | -
AMPMS2: 4-amino-2-methyl-5-phosphomethylpyrimidine synthetase | 5-amino-1-(5-phospho-D-ribosyl)imidazole + H2O + NAD+ → 4-Amino-2-methyl-5-phosphomethylpyrimidine + 2 Formate + 3 H+ + NADH | cytosol | - | WP_055433836.1 | -
PMPK: Phosphomethylpyrimidine kinase | 4-Amino-2-methyl-5-phosphomethylpyrimidine + ATP → 2-Methyl-4-amino-5-hydroxymethylpyrimidine diphosphate + ADP | cytosol | 2.7.4.7 | WP_055433879.1 or WP_055433880.1 | -
2MAHMP: 2-Methyl-4-amino-5-hydroxymethylpyrimidine diphosphatase | 2-Methyl-4-amino-5-hydroxymethylpyrimidine diphosphate + H2O → 4-Amino-2-methyl-5-phosphomethylpyrimidine + H+ + Phosphate | cytosol | - | WP_055434332.1 | -
ASP1DC: Aspartate 1-decarboxylase | L-Aspartate + H+ → Beta-Alanine + CO2 | cytosol | 4.1.1.15 | WP_054286879.1 | -
PANTS: Pantothenate synthase | Beta-Alanine + ATP + (R)-Pantoate → AMP + H+ + (R)-Pantothenate + Diphosphate | cytosol | 6.3.2.1 | WP_055434312.1 | -
PNTK: Pantothenate kinase | ATP + (R)-Pantothenate → D-4'-Phosphopantothenate + ADP + H+ | cytosol | 2.7.1.33 | WP_055433397.1 or WP_055434479.1 | -
PPNCL2: Phosphopantothenate-cysteine ligase | D-4'-Phosphopantothenate + CTP + L-Cysteine → N-((R)-4-Phosphopantothenoyl)-L-cysteine + CMP + H+ + Diphosphate | cytosol | 6.3.2.5 | WP_055434281.1 | -
PPCDC: Phosphopantothenoylcysteine decarboxylase | N-((R)-4-Phosphopantothenoyl)-L-cysteine + H+ → CO2 + Pantetheine 4'-phosphate | cytosol | 4.1.1.36 | WP_055434281.1 | -
PTPATi: Pantetheine-phosphate adenylyltransferase | ATP + H+ + Pantetheine 4'-phosphate → Dephospho-CoA + Diphosphate | cytosol | 2.7.7.3 | WP_054284948.1 | -
DPCOAK: Dephospho-CoA kinase | ATP + Dephospho-CoA → ADP + CoA + H+ | cytosol | 2.7.1.24 | WP_055433202.1 | -
ASPO3: L-aspartate oxidase | L-Aspartate + Ubiquinone-8 → H+ + Iminoaspartate + Ubiquinol-8 | cytosol | - | WP_055434265.1 | -
ASPO5: L-aspartate oxidase | L-Aspartate + Fumarate → H+ + Iminoaspartate + Succinate | cytosol | 1.5.99 | WP_055434265.1 | -
ASPO6: L-aspartate oxidase | L-Aspartate + O2 → H+ + Hydrogen peroxide + Iminoaspartate | cytosol | 1.4.3.16 | WP_055434265.1 | -
BTS2: Biotin synthase (ala-L producing) | L-Cysteine + Dethiobiotin → L-Alanine + Biotin + 2 H+ | cytosol | - | WP_055433936.1 | -
BTS4: Biotin synthase | S-Adenosyl-L-methionine + Dethiobiotin + Sulfur → Biotin + 5'-Deoxyadenosine + H+ + L-Methionine | cytosol | 2.8.1.6 | WP_055433936.1 | -
CPMPS: Cyclic pyranopterin monophosphate synthase | GTP + H2O → Cyclic pyranopterin monophosphate + Diphosphate | cytosol | 4.1.99.18 | (WP_055433680.1 and WP_082446395.1) or (WP_055434244.1 and WP_082446395.1) | -
DB4PS: 3,4-Dihydroxy-2-butanone-4-phosphate synthase | D-Ribulose 5-phosphate → 3,4-dihydroxy-2-butanone 4-phosphate + Formate + H+ | cytosol | 4.1.99.12 | WP_054286779.1 or WP_055434169.1 | -
RBFSa: Riboflavin synthase | 4-(1-D-Ribitylamino)-5-aminouracil + 3,4-dihydroxy-2-butanone 4-phosphate → 6,7-Dimethyl-8-(1-D-ribityl)lumazine + 2 H2O + Phosphate | cytosol | 2.5.1.78 | WP_054285794.1 or WP_055434170.1 | -
RBFSb: Riboflavin synthase | 2 6,7-Dimethyl-8-(1-D-ribityl)lumazine → 4-(1-D-Ribitylamino)-5-aminouracil + Riboflavin | cytosol | 2.5.1.9 | WP_054285794.1 | -
FLVR: Flavin reductase | H+ + NADPH + Riboflavin → NADP+ + Reduced riboflavin | cytosol | 1.5.1.41 | WP_055433185.1 | -
FLVRx: Flavin reductase (NAD) | H+ + NADH + Riboflavin → NAD+ + Reduced riboflavin | cytosol | 1.5.1.41 | WP_055433185.1 | -
RBFK: Riboflavin kinase | ATP + Riboflavin → ADP + FMN + H+ | cytosol | 2.7.1.26 | WP_055433124.1 or WP_055434077.1 | -
FMNAT: FMN adenylyltransferase | ATP + FMN + H+ → FAD + Diphosphate | cytosol | 2.7.7.2 | WP_055433124.1 | -
FMNRx: FMN reductase | FMN + H+ + NADH → Reduced FMN + NAD+ | cytosol | 1.5.1.42 | WP_054284647.1 or WP_055433185.1 | -
FMNRx2: FMN reductase | FMN + H+ + NADPH → Reduced FMN + NADP+ | cytosol | 1.5.1.39 | WP_055433185.1 | -
DHBSH: 2,3-dihydroxybenzoylserine hydrolase | 2,3-dihydroxybenzoylserine + H2O → 2,3-Dihydroxybenzoate + L-Serine | cytosol | - | - | -
DHBSr: 2,3-dihydroxybenzoate adenylate synthase | 2,3-Dihydroxybenzoate + ATP → (2,3-Dihydroxybenzoyl)adenylate + Diphosphate | cytosol | 2.7.7.58 | - | -
ENTCS: Enterochelin synthase | 3 (2,3-Dihydroxybenzoyl)adenylate + 3 L-seryl-AMP → 6 AMP + Enterochelin + 9 H+ | cytosol | - | - | -
SERASr: (L-seryl)adenylate synthase | ATP + H+ + L-Serine ⇌ Diphosphate + L-seryl-AMP | cytosol | - | - | -
E4PD: Erythrose 4-phosphate dehydrogenase | D-Erythrose 4-phosphate + H2O + NAD+ ⇌ 4-Phospho-D-erythronate + 2 H+ + NADH | cytosol | 1.2.1.72 | - | -
PERD: Erythronate 4-phosphate (4per) dehydrogenase | 4-Phospho-D-erythronate + NAD+ ⇌ H+ + NADH + 2-Oxo-3-hydroxy-4-phosphobutanoate | cytosol | 1.1.1.290 | - | -
FADRx: FAD reductase | FAD + H+ + NADH → FADH2 + NAD+ | cytosol | 1.5.1.45 | WP_055433185.1 | -
FE3Ri: Fe(III) reduction | FADH2 + 2 Fe3+ → FAD + 2 Fe2+ + 2 H+ | cytosol | - | WP_055433185.1 | -
GDPDPK: GDP diphosphokinase | ATP + GDP → AMP + H+ + Guanosine 3',5'-bis(diphosphate) | cytosol | 2.7.6.5 | WP_054284506.1 or WP_055434463.1 | -
PPGPPDP: Guanosine-3',5'-bis(diphosphate) 3'-diphosphatase | H2O + Guanosine 3',5'-bis(diphosphate) → GDP + Diphosphate | cytosol | 3.1.7.2 | WP_054284506.1 | -
GLUCYS: Gamma-glutamylcysteine synthetase | ATP + L-Cysteine + L-Glutamate → ADP + Gamma-L-Glutamyl-L-cysteine + H+ + Phosphate | cytosol | 6.3.2.2 | - | -
GTHS: Glutathione synthetase | ATP + Gamma-L-Glutamyl-L-cysteine + Glycine → ADP + Reduced glutathione + H+ + Phosphate | cytosol | 6.3.2.3 | WP_055433978.1 | -
FALGTHLs: Formaldehyde glutathione ligase (spontaneous) | Formaldehyde + Reduced glutathione ⇌ Hydroxymethylglutathione | cytosol | 4.4.1.22 | none (spontaneous) | -
FALDH2: Formaldehyde dehydrogenase | Hydroxymethylglutathione + NAD+ ⇌ S-Formylglutathione + H+ + NADH | cytosol | 1.1.1, 1.1.1.284 | WP_055433715.1 | -
SFGTHi: S-Formylglutathione hydralase | S-Formylglutathione + H2O → Formate + Reduced glutathione + H+ | cytosol | 3.1.2.12 | WP_055433716.1 | -
GTHOr: Glutathione oxidoreductase | Oxidized glutathione + H+ + NADPH ⇌ 2 Reduced glutathione + NADP+ | cytosol | 1.8.1.7 | - | -
GTHRDHpp: Glutathione hydralase (periplasmic) | Reduced glutathione + H2O → Cys-Gly + L-Glutamate | periplasm | 3.4.19, 3.4.19.13 | WP_055433856.1 | -
GTPCI: GTP cyclohydrolase I | GTP + H2O → 2-Amino-4-hydroxy-6-(erythro-1,2,3-trihydroxypropyl)dihydropteridine triphosphate + Formate + H+ | cytosol | 3.5.4.16 | WP_054285373.1 | -
DNTPPA: Dihydroneopterin triphosphate pyrophosphatase | 2-Amino-4-hydroxy-6-(erythro-1,2,3-trihydroxypropyl)dihydropteridine triphosphate + H2O → Dihydroneopterin monophosphate + H+ + Diphosphate | cytosol | 3.6.1.67 | WP_054286951.1 or WP_055433415.1 or WP_055433608.1 or WP_055434137.1 or WP_055434226.1 | -
DNMPPA: Dihydroneopterin monophosphate dephosphorylase | Dihydroneopterin monophosphate + H2O → Dihydroneopterin + Phosphate | cytosol | 3.6.1.- | WP_054286951.1 or WP_055434137.1 or WP_055434226.1 | -
DHNPA2r: Dihydroneopterin aldolase reversible | Dihydroneopterin ⇌ 6-hydroxymethyl dihydropterin + Glycolaldehyde | cytosol | 4.1.2.25 | WP_054284829.1 | -
HPPK2: 6-hydroxymethyl-dihydropterin pyrophosphokinase | 6-hydroxymethyl dihydropterin + ATP → 6-hydroxymethyl-dihydropterin pyrophosphate + AMP + H+ | cytosol | 2.7.6.3 | WP_055434313.1 | -
GTPCII2: GTP cyclohydrolase II (25drapp) | GTP + 3 H2O → 2,5-Diamino-6-(ribosylamino)-4-(3H)-pyrimidinone 5'-phosphate + Formate + 2 H+ + Diphosphate | cytosol | 3.5.4.25 | WP_055434271.1 | -
DHPPDA2: Diaminohydroxyphosphoribosylaminopryrimidine deaminase (25drapp) | 2,5-Diamino-6-(ribosylamino)-4-(3H)-pyrimidinone 5'-phosphate + H+ + H2O → 5-Amino-6-(5'-phosphoribosylamino)uracil + Ammonium | cytosol | 3.5.4.26 | WP_055433498.1 | -
APRAUR: 5-amino-6-(5-phosphoribosylamino)uracil reductase | 5-Amino-6-(5'-phosphoribosylamino)uracil + H+ + NADPH → 5-Amino-6-(5'-phosphoribitylamino)uracil + NADP+ | cytosol | 1.1.1.193 | WP_055433498.1 | -
PMDPHT: Pyrimidine phosphatase | 5-Amino-6-(5'-phosphoribitylamino)uracil + H2O → 4-(1-D-Ribitylamino)-5-aminouracil + Phosphate | cytosol | 3.1.3.- | WP_054284807.1 | -
GTPDPK: GTP diphosphokinase | ATP + GTP → AMP + Guanosine 3'-diphosphate 5'-triphosphate + H+ | cytosol | 2.7.6.5 | WP_055434463.1 | -
GDPTPDP: Guanosine 3'-diphosphate 5'-triphosphate 3'-diphosphatase | Guanosine 3'-diphosphate 5'-triphosphate + H2O → GTP + Diphosphate | cytosol | 3.1.7.2 | WP_054284506.1 | -
GTPDPDP: Guanosine-5'-triphosphate,3'-diphosphate diphosphatase | Guanosine 3'-diphosphate 5'-triphosphate + H2O → H+ + Phosphate + Guanosine 3',5'-bis(diphosphate) | cytosol | 3.6.1.40 | WP_055433770.1 | -
HMPK1: Hydroxymethylpyrimidine kinase (ATP) | 4-Amino-5-hydroxymethyl-2-methylpyrimidine + ATP → 4-Amino-2-methyl-5-phosphomethylpyrimidine + ADP + H+ | cytosol | 2.7.1.49 | WP_055433879.1 or WP_055433880.1 | -
LIPOCT: Lipoyl(octanoyl) transferase | H+ + Octanoyl-ACP (n-C8:0ACP) → Acyl carrier protein + Octanoate (protein bound) | cytosol | - | WP_055434068.1 | -
MOHMT: 3-methyl-2-oxobutanoate hydroxymethyltransferase | 3-Methyl-2-oxobutanoate + H2O + 5,10-Methylenetetrahydrofolate → 2-Dehydropantoate + 5,6,7,8-Tetrahydrofolate | cytosol | 2.1.2.11 | WP_054286856.1 | -
DPR: 2-dehydropantoate 2-reductase | 2-Dehydropantoate + H+ + NADPH → NADP+ + (R)-Pantoate | cytosol | 1.1.1.169 | - | -
NADDP: NAD diphosphatase | H2O + NAD+ → AMP + 2 H+ + NMN | cytosol | 3.6.1.9 | WP_055433742.1 or WP_055434242.1 | -
NMNAT: Nicotinamide-nucleotide adenylyltransferase | ATP + H+ + NMN → NAD+ + Diphosphate | cytosol | 2.7.7.18 | WP_054286636.1 | -
NADK: NAD kinase | ATP + NAD+ → ADP + H+ + NADP+ | cytosol | 2.7.1.23 | WP_055433642.1 | -
NADN: NAD nucleosidase | H2O + NAD+ → ADPribose + H+ + Nicotinamide | cytosol | 3.5.1.- | - | -
NNAM: Nicotinamidase | H2O + Nicotinamide → Nicotinate + Ammonium | cytosol | 3.5.1.19 | WP_054286608.1 or WP_055433995.1 | -
NAMNPP: Nicotinic acid mononucleotide pyrophosphorylase | ATP + H2O + Nicotinate + 5-Phospho-alpha-D-ribose 1-diphosphate → ADP + Nicotinate D-ribonucleotide + Phosphate + Diphosphate | cytosol | 6.3.4.21 | WP_055433074.1 | -
NADS1: NAD synthase (nh3) | ATP + Deamino-NAD+ + Ammonium → AMP + H+ + NAD+ + Diphosphate | cytosol | 6.3.1.5 | WP_055433541.1 or WP_055434301.1 | -
NMNR: Nmn hydrolysis | H2O + NMN → Phosphate + N Ribosylnicotinamide C11H15N2O5 | extracellular space | 3.1.3.5 | WP_055433104.1 | -
NPHS: Naphthoate synthase | O-Succinylbenzoyl-CoA → CoA + 1,4-Dihydroxy-2-naphthoate | cytosol | 4.1.3.36 | - | -
PYDXK: Pyridoxal kinase | ATP + Pyridoxal → ADP + H+ + Pyridoxal 5'-phosphate | cytosol | 2.7.1.35 | - | -
TYRL: Tyrosine lyase | S-Adenosyl-L-methionine + NADPH + L-Tyrosine → P-Cresol + 5'-Deoxyadenosine + Dehydroglycine + H+ + L-Methionine + NADP+ | cytosol | 4.1.99.19 | WP_055433181.1 | -
CPPPGO: Coproporphyrinogen oxidase (O2 required) | Coproporphyrinogen III + 2 H+ + O2 → 2 CO2 + 2 H2O + Protoporphyrinogen IX | cytosol | 1.3.3.3 | WP_054286700.1 | -
PPPGO: Protoporphyrinogen oxidase (aerobic) | 1.5 O2 + Protoporphyrinogen IX → 3 H2O + Protoporphyrin | cytosol | 1.3.3.4 | WP_054284593.1 or WP_054286104.1 | -
CPPPGO2: Oxygen Independent coproporphyrinogen-III oxidase | 2 S-Adenosyl-L-methionine + Coproporphyrinogen III → 2 CO2 + 2 5'-Deoxyadenosine + 2 L-Methionine + Protoporphyrinogen IX | cytosol | 1.3.99.22 | WP_055434477.1 or WP_055434522.1 | -
G1SAT: Glutamate-1-semialdehyde aminotransferase | L-Glutamate 1-semialdehyde ⇌ 5-Amino-4-oxopentanoate | cytosol | 5.4.3.8 | WP_054285881.1 or WP_055433877.1 | -
PPBNGS: Porphobilinogen synthase | 2 5-Amino-4-oxopentanoate → H+ + 2 H2O + Porphobilinogen | cytosol | 4.2.1.24 | WP_055433114.1 | -
HMBS: Hydroxymethylbilane synthase | H2O + 4 Porphobilinogen → Hydroxymethylbilane + 4 Ammonium | cytosol | 4.3.1.8 | WP_054285551.1 | -
UPP3S: Uroporphyrinogen-III synthase | Hydroxymethylbilane → H2O + Uroporphyrinogen III | cytosol | 4.2.1.75 | WP_055433845.1 | -
UPP3MT: Uroporphyrinogen methyltransferase | 2 S-Adenosyl-L-methionine + Uroporphyrinogen III → 2 S-Adenosyl-L-homocysteine + Dihydrosirohydrochlorin + H+ | cytosol | 2.1.1.107 | WP_054285549.1 or WP_055433290.1 or WP_082446372.1 | -
SHCHD2: Sirohydrochlorin dehydrogenase (NAD) | Dihydrosirohydrochlorin + NAD+ → H+ + NADH + Sirohydrochlorin | cytosol | 1.3.1.76 | WP_055433290.1 or WP_082446372.1 | -
UPPDC1: Uroporphyrinogen decarboxylase (uroporphyrinogen III) | 4 H+ + Uroporphyrinogen III → 4 CO2 + Coproporphyrinogen III | cytosol | 4.1.1.37 | WP_054287016.1 | -
GLUTRR: Glutamyl-tRNA reductase | L-Glutamyl-tRNA(Glu) + H+ + NADPH → L-Glutamate 1-semialdehyde + NADP+ + TRNA (Glu) | cytosol | 1.2.1.70 | WP_055433827.1 | -
GLUTRS: Glutamyl-tRNA synthetase | ATP + L-Glutamate + TRNA (Glu) → AMP + L-Glutamyl-tRNA(Glu) + Diphosphate | cytosol | 6.1.1.24 | WP_055433081.1 or WP_055434338.1 | -